Organism: Anthoceros agrestis
Source: MapMan bin assignment (PLAZA 5.0)

Component (1):
AagrBONN_evm.TU.Sc2ySwM_228.1691

Component (1):
AagrBONN_evm.TU.Sc2ySwM_228.652

MapMan bin: External stimuli response > symbiont > symbiosis signalling pathway > NSP1-NSP2 nodulation initiation complex
Identifier: 26.10.1.6
Parent bin: External stimuli response > symbiont > symbiosis signalling pathway
Child terms with annotated genes: External stimuli response > symbiont > symbiosis signalling pathway > NSP1-NSP2 nodulation initiation complex > component NSP1 (1); External stimuli response > symbiont > symbiosis signalling pathway > NSP1-NSP2 nodulation initiation complex > component NSP2 (1)
